AGORA2 Lactobacillus ruminis ERR2221165: Vitamin B2 metabolism
Organism: Lactobacillus ruminis ERR2221165
4 reactions and 4 genes.
Reactions are grouped by the subsystem they have in other AGORA2 strains.

1. Ferroxidase (FERO), EC 1.16.3.1
   4 Fe2+ + 4 H+ + O2 => 4 Fe3+ + 2 H2O  (cytoplasm)
   Genes: ERR2221165.contigs.RAST.CDS.1315
   MetaNetX MNXR2250

2. GTP diphosphokinase (GTPDPK), EC 2.7.6.5
   ATP + GTP => AMP + Guanosine 3-diphosphate 5-triphosphate + H+  (cytoplasm)
   Genes: ERR2221165.contigs.RAST.CDS.1698 or ERR2221165.contigs.RAST.CDS.1490
   MetaNetX MNXR69192

3. Riboflavin Kinase (RBFK), EC 2.7.1.26
   ATP + Riboflavin => ADP + FMN + H+  (cytoplasm)
   Genes: ERR2221165.contigs.RAST.CDS.1035 and ERR2221165.contigs.RAST.CDS.1035
   KEGG R00549; MetaNetX MNXR103429

4. FMN Adenylyltransferase (FMNAT), EC 2.7.7.2
   ATP + FMN + H+ => FAD + Diphosphate  (cytoplasm)
   Genes: ERR2221165.contigs.RAST.CDS.1035 and ERR2221165.contigs.RAST.CDS.1035
   Rhea 17240; KEGG R00161; MetaNetX MNXR95501

Genes: ERR2221165.contigs.RAST.CDS.1315, ERR2221165.contigs.RAST.CDS.1035, ERR2221165.contigs.RAST.CDS.1698, ERR2221165.contigs.RAST.CDS.1490